Organism: Desulfonauticus submarinus. Proteins placed by automatic annotation (unreviewed entries).

Sub-pathway: isocitrate from oxaloacetate
Step 2 of 2: aconitate hydratase (EC 4.2.1.3). Genes: SAMN04488516_10483 (A0A1H0D9G1)
  citrate = D-threo-isocitrate [RHEA:10336]

Sub-pathway: succinate from succinyl-CoA (ligase route)
Step 1 of 1: succinate--CoA ligase (ADP-forming) (EC 6.2.1.5). Genes: SAMN04488516_101238 (A0A1H0A1H4)
  succinate + ATP + CoA = succinyl-CoA + ADP + phosphate [RHEA:17661]

Pathway: tricarboxylic acid cycle (carbohydrate metabolism) in Desulfonauticus submarinus.
